DUMP biosynthesis in Winogradskyella jejuensis

Class: Pyrimidine metabolism. Proteins placed by automatic annotation (unreviewed entries).

Sub-pathway: dUMP from dCTP (dUTP route)
Step 2 of 2: dUTP diphosphatase (EC 3.6.1.23). Genes: dut (SAMN05444148_0953, A0A1M5MP84)
  dUTP + H2O = dUMP + diphosphate + H(+) [RHEA:10248]
